Organism: Haemonchus placei. Proteins placed by automatic annotation (unreviewed entries).

Sub-pathway: L-glutamate from L-proline
Step 2 of 2: L-glutamate gamma-semialdehyde dehydrogenase (EC 1.2.1.88). Genes: HPLM_LOCUS17145 (A0A0N4WZ17)
  L-glutamate 5-semialdehyde + NAD(+) + H2O = L-glutamate + NADH + 2 H(+) [RHEA:30235]

Pathway: L-proline degradation into L-glutamate (amino-acid degradation) in Haemonchus placei.
